MapMan bin: Protein translocation > mitochondrion > inner mitochondrion membrane TIM translocation system > component Tim21
Species: Schrenkiella parvula
Database: MapMan bin assignment (PLAZA 5.0)
Identifier: 23.2.3.6
Parent bin: Protein translocation > mitochondrion > inner mitochondrion membrane TIM translocation system

Genes assigned to this bin (1):
- Sp6g00070
